Organism: Nocardia veterana. Proteins placed by automatic annotation (unreviewed entries).

Sub-pathway: D-glycero-alpha-D-manno-heptose 7-phosphate and D-glycero-beta-D-manno-heptose 7-phosphate from sedoheptulose 7-phosphate
Step 1 of 1: D-sedoheptulose-7-phosphate isomerase (EC 5.3.1.28). Genes: gmhA (HGA07_17265, A0A7X6LZC3)
  2 D-sedoheptulose 7-phosphate = D-glycero-alpha-D-manno-heptose 7-phosphate + D-glycero-beta-D-manno-heptose 7-phosphate [RHEA:27489]

Pathway: D-glycero-D-manno-heptose 7-phosphate biosynthesis (carbohydrate biosynthesis) in Nocardia veterana.
